Xylene degradation in Mycobacterium nebraskense
Subsystem of 244292.6 (emmamglass/ProbioticsAndWomensHealth), a genome-scale metabolic model of Mycobacterium nebraskense. It holds 11 reactions and 16 genes.
The model file names no subsystems; reactions are grouped by the subsystem or pathway that their identifiers have in BiGG, VMH, KEGG or MetaCyc, so a group may be only a fragment of its pathway.
Gene identifiers with a prefix, such as svc:STVA_42970, appear to be sequence matches in KEGG and can belong to other species.

reaction | equation | compartment | EC | gene rule | PMID
4-Methylcatechol:oxygen 2,3-oxidoreductase(decyclizing) | 4-Methylcatechol + O2 => 2-Hydroxy-5-methyl-cis,cis-muconic semialdehyde + H+ | cytosol | 1.13.11.2 | svc:STVA_42970 or fam:OYT1_ch0909 or reu:Reut_B5807 or hsn:DV733_07905 | -
2-Hydroxy-5-methyl-cis,cis-muconic-semialdehyde formylhydrolase | H2O + 2-Hydroxy-5-methyl-cis,cis-muconic semialdehyde => 2-Hydroxy-cis-hex-2,4-dienoate + Formate + H+ | cytosol | 3.7.1.9 | vma:VAB18032_17465 or fla:SY85_23985 or mid:MIP_01280 | -
2-Hydroxy-5-Methyl-Cis,Cis-Muconic Semialdehyde:Nad+ 6-Oxidoreductase | H2O + NAD + 2-Hydroxy-5-methyl-cis,cis-muconic semialdehyde <=> 2-Hydroxy-5-methyl-cis,cis-muconate + NADH + 2 H+ | cytosol | 1.2.1.32 | mit:OCO_14810 | -
2-Hydroxy-5-Methyl-Cis,Cis-Muconate 2-Oxo-5-Methyl-Cis-Muconate Isomerase | 2-Hydroxy-5-methyl-cis,cis-muconate <=> 2-Oxo-5-methyl-cis-muconate | cytosol | 5.3.2.- | mjl:Mjls_4207 | -
2-Oxo-5-methyl-cis-muconate carboxy-lyase | 2-Oxo-5-methyl-cis-muconate + H+ => 2-Hydroxy-cis-hex-2,4-dienoate + CO2 | cytosol | 4.1.1.77 | mit:OCO_14790 | -
3-Methylcatechol:oxygen 2,3-oxidoreductase(decyclizing) | 3-Methylcatechol + O2 => 2-Hydroxy-6-oxo-hept-2,4-dienoate + H+ | cytosol | 1.13.11.2 | svc:STVA_42970 or fam:OYT1_ch0909 or reu:Reut_B5807 or hsn:DV733_07905 | -
rxn03562 | 2,3-Dihydroxy-p-cumate + O2 => 2-Hydroxy-3-carboxy-6-oxo-7-methylocta-2,4-dienoate + H+ | cytosol | 1.13.11.- | mit:OCO_14770 | -
rxn03603 | Toluate + NADPH + O2 + H+ => 4-Methylcyclohexa-3,5-diene-1,2-cis-diol-1-carboxylic acid + NADP | cytosol | 1.14.12.- | phs:C2L64_45055 or bge:BC1002_5951 or bfw:B5J99_08180 or rhb:NY08_2277 or bbx:BBS798_3915 | -
rxn03728 | o-Toluate + NADH + O2 + H+ => 1,2-Dihydroxy-6-methylcyclohexa-3,5-dienecarboxylate + NAD | cytosol | 1.14.12.- | phs:C2L64_45055 or bge:BC1002_5951 or bfw:B5J99_08180 or rhb:NY08_2277 or bbx:BBS798_3915 | -
benzoate 1,2-dioxygenase | NADH + O2 + H+ + Toluate => 4-Methylcyclohexa-3,5-diene-1,2-cis-diol-1-carboxylic acid + NAD | cytosol | 1.14.12.- | phs:C2L64_45055 or bge:BC1002_5951 or bfw:B5J99_08180 or rhb:NY08_2277 or bbx:BBS798_3915 | -
benzoate 1,2-dioxygenase | m-toluate + NADH + O2 + H+ => 1,2-Dihydroxy-3-methylcyclohexa-3,5-dienecarboxylate + NAD | cytosol | 1.14.12.- | phs:C2L64_45055 or bge:BC1002_5951 or bfw:B5J99_08180 or rhb:NY08_2277 or bbx:BBS798_3915 | -

Genes: svc:STVA_42970, fam:OYT1_ch0909, reu:Reut_B5807, hsn:DV733_07905, vma:VAB18032_17465, fla:SY85_23985, mid:MIP_01280, mit:OCO_14770, phs:C2L64_45055, bge:BC1002_5951, bfw:B5J99_08180, rhb:NY08_2277, bbx:BBS798_3915, mjl:Mjls_4207, mit:OCO_14810, mit:OCO_14790